Pathway: Fructose and mannose metabolism - Cheilinus undulatus (humphead wrasse)
KEGG pathway cud00051
Organism: Cheilinus undulatus (humphead wrasse) (Eukaryotes > Animals > Fishes > other Teleostei)
Genes are placed on KEGG's reference pathway by orthology. The organism may not use every step.
Class: Metabolism > Carbohydrate metabolism

[GDP-Man biosynthesis, Man => GDP-Man (module M01015, complete in this genome)]
Step 1: D-Mannose => D-Mannose 6-phosphate. ATP + D-Mannose <=> ADP + D-Mannose 6-phosphate (R01326, EC 2.7.1.1). Catalysed by hexokinase: 121508726, hk2 (121510438), 121519340, hk1 (121514523), 121514537.
Step 2: D-Mannose 6-phosphate <=> D-Mannose 1-phosphate (R01818, EC 5.4.2.8). Catalysed by phosphomannomutase: pmm2 (121508909), pmm1 (121503577).
Step 3: D-Mannose 1-phosphate => GDP-mannose. GTP + D-Mannose 1-phosphate <=> Diphosphate + GDP-mannose (R00885, EC 2.7.7.13). Catalysed by mannose-1-phosphate guanylyltransferase: gmppb (121507270), 121523006.

[GDP-L-Fuc biosynthesis, GDP-Man => GDP-L-Fuc (module M01016, complete in this genome)]
Step 1: GDP-mannose => GDP-4-dehydro-6-deoxy-D-mannose. GDP-mannose <=> GDP-4-dehydro-6-deoxy-D-mannose + H2O (R00888, EC 4.2.1.47). Catalysed by GDPmannose 4,6-dehydratase: gmds (121512352).
Step 2: GDP-4-dehydro-6-deoxy-D-mannose => GDP-L-fucose. GDP-L-fucose + NADP+ <=> GDP-4-dehydro-6-deoxy-D-mannose + NADPH + H+ (R05692, EC 1.1.1.271). Catalysed by GDP-L-fucose synthase: 121511814, 121503384, 121503522, 121504012.

[Further reactions]
  D-Fructose 6-phosphate <=> D-Mannose 6-phosphate. D-Mannose 6-phosphate <=> D-Fructose 6-phosphate (R00772, EC 5.3.1.8). Catalysed by mannose-6-phosphate isomerase: mpi (121515350).
  D-Fructose => D-Fructose 6-phosphate. ATP + D-Fructose <=> ADP + D-Fructose 6-phosphate (R00760, EC 2.7.1.1). Catalysed by hexokinase: 121508726, hk2, 121519340, hk1, 121514537.
  D-Fructose 6-phosphate => D-Fructose 1,6-bisphosphate. ATP + D-Fructose 6-phosphate <=> ADP + D-Fructose 1,6-bisphosphate (R00756, EC 2.7.1.11). Catalysed by 6-phosphofructokinase 1: pfkmb (121506840), pfkma (121518172), 121519788, pfkpa (121527539), pfkla (121522483).
  D-Fructose 1,6-bisphosphate => D-Fructose 6-phosphate. D-Fructose 1,6-bisphosphate + H2O <=> D-Fructose 6-phosphate + Orthophosphate (R00762, EC 3.1.3.11). Catalysed by fructose-1,6-bisphosphatase I: 121509838, fbp2 (121509885), fbp1b (121524695).
  D-Fructose 1,6-bisphosphate <=> D-Glyceraldehyde 3-phosphate. D-Fructose 1,6-bisphosphate <=> Glycerone phosphate + D-Glyceraldehyde 3-phosphate (R01068, EC 4.1.2.13). Catalysed by fructose-bisphosphate aldolase, class I: aldocb (121518630), aldob (121516773), aldoca (121522672), aldoab (121528860).
  D-Glyceraldehyde 3-phosphate <=> Glycerone phosphate (R01015, EC 5.3.1.1). Catalysed by triosephosphate isomerase (TIM): tpi1b (121514304), tpi1a (121523240).
  beta-D-Fructose 2,6-bisphosphate => D-Fructose 6-phosphate. beta-D-Fructose 2,6-bisphosphate + H2O <=> D-Fructose 6-phosphate + Orthophosphate (R00763, EC 3.1.3.46). Catalysed by 6-phosphofructo-2-kinase / fructose-2,6-biphosphatase 3: pfkfb3 (121505432); fructose-2,6-bisphosphatase: tigarb (121505167), tigara (121515040); 6-phosphofructo-2-kinase / fructose-2,6-biphosphatase 1: si:dkey-96f10.1 (121517406), 121517434; 6-phosphofructo-2-kinase / fructose-2,6-biphosphatase 2: pfkfb2b (121507415), 121517380; 6-phosphofructo-2-kinase / fructose-2,6-biphosphatase 4: 121506796, pfkfb4b (121507526).
  D-Fructose => D-Fructose 1-phosphate. ATP + D-Fructose <=> ADP + D-Fructose 1-phosphate (R00866, EC 2.7.1.3). Catalysed by ketohexokinase: khk (121507476).
  D-Fructose 1-phosphate <=> Glycerone phosphate + D-Glyceraldehyde (R02568, EC 4.1.2.13). Catalysed by fructose-bisphosphate aldolase, class I: aldocb, aldob, aldoca, aldoab.
  D-Glyceraldehyde => D-Glyceraldehyde 3-phosphate. ATP + D-Glyceraldehyde <=> ADP + D-Glyceraldehyde 3-phosphate (R01059, EC 2.7.1.28). Catalysed by triose/dihydroxyacetone kinase / FAD-AMP lyase (cyclizing): tkfc (121504646).
  beta-D-Fructose 2,6-bisphosphate => beta-D-Fructose 6-phosphate. beta-D-Fructose 2,6-bisphosphate + H2O <=> beta-D-Fructose 6-phosphate + Orthophosphate (R02731, EC 3.1.3.46). Catalysed by 6-phosphofructo-2-kinase / fructose-2,6-biphosphatase 3: pfkfb3; fructose-2,6-bisphosphatase: tigarb, tigara.
  D-Sorbitol <=> D-Fructose. D-Sorbitol + NAD+ <=> D-Fructose + NADH + H+ (R00875, EC 1.1.1.14). Catalysed by L-iditol 2-dehydrogenase: sord (121510106).
  D-Sorbitol <=> alpha-D-Glucose. D-Sorbitol + NADP+ <=> alpha-D-Glucose + NADPH + H+ (R01787, EC 1.1.1.21). Catalysed by aldehyde reductase: akr1b1.2 (121505679).
  L-Fucose => L-Fucose 1-phosphate. ATP + L-Fucose <=> ADP + L-Fucose 1-phosphate (R03161, EC 2.7.1.52). Catalysed by fucokinase: 121515235.
  L-Fucose 1-phosphate <=> GDP-L-fucose. GTP + L-Fucose 1-phosphate <=> Diphosphate + GDP-L-fucose (R01951, EC 2.7.7.30). Catalysed by fucose-1-phosphate guanylyltransferase: fpgt (121512296).
  L-Fuconate => 2-Dehydro-3-deoxy-L-fuconate. L-Fuconate <=> 2-Dehydro-3-deoxy-L-fuconate + H2O (R03688, EC 4.2.1.68). Catalysed by L-fuconate dehydratase: enosf1 (121527043).

[Compounds on the reference map, across all species]
D-Fructose 6-phosphate; D-Fructose; GDP-mannose; Glycerone phosphate; D-Glyceraldehyde 3-phosphate; D-Mannose; (S)-Lactate; L-Sorbose; alpha-D-Glucose; D-Mannose 6-phosphate; GDP-L-fucose; D-Fructose 1,6-bisphosphate; Mannitol; (S)-Lactaldehyde; Mannan; L-Rhamnose; D-Glyceraldehyde; D-Mannose 1-phosphate; D-Mannitol 1-phosphate; beta-D-Fructose 2,6-bisphosphate; D-Sorbitol; L-Rhamnulose; GDP-D-mannuronate; L-Fucose; D-Fructose 1-phosphate; Sorbitol 6-phosphate; L-Fuculose 1-phosphate; L-Rhamnulose 1-phosphate; GDP-4-dehydro-6-deoxy-D-mannose; Fructan; D-Allose; L-Fuconate; L-Fuculose; (Alginate)n; L-Rhamnonate; L-Rhamnofuranose; 1,4-beta-D-Mannan; Sorbose 1-phosphate; D-Allose 6-phosphate; GDP-6-deoxy-D-talose; L-Fucose 1-phosphate; L-Rhamnono-1,4-lactone; GDP-6-deoxy-D-mannose; beta-D-Fructose 2-phosphate; 2-Dehydro-3-deoxy-L-fuconate; 2-Dehydro-3-deoxy-L-rhamnonate; (beta-D-Mannuronate)n; Oligouronide with 4-deoxy-alpha-L-erythro-hex-4-enopyranuronosyl group; ADP-mannose; 2-(alpha-D-Mannosyl)-3-phosphoglycerate; 2-O-(alpha-D-Mannosyl)-D-glycerate; L-Fucono-1,5-lactone; D-Allulose 6-phosphate; 2,4-Diketo-3-deoxy-L-fuconate; beta-L-Fucopyranose

[Modules complete in this genome]
  GDP-L-Fuc biosynthesis, GDP-Man => GDP-L-Fuc (M01016)
  GDP-Man biosynthesis, Man => GDP-Man (M01015)
  GDP-Man biosynthesis, Fru-6P => GDP-Man (M01000)

[Related pathways]
  Glycolysis / Gluconeogenesis; Galactose metabolism; Ascorbate and aldarate metabolism; N-Glycan biosynthesis; Amino sugar and nucleotide sugar metabolism; Pyruvate metabolism
